A KEGG organism pathway
Organism: Fundicoccus culcitae (Prokaryotes > Bacteria > Bacilli > Fundicoccus)
Genes are placed on KEGG's reference pathway by orthology. The organism may not use every step.

Reactions
- Glutaryl-CoA => Crotonoyl-CoA. Glutaryl-CoA + Electron-transferring flavoprotein <=> Crotonoyl-CoA + Reduced electron-transferring flavoprotein + CO2 (R02488, EC 1.3.8.6). Catalysed by glutaryl-CoA dehydrogenase: NRE15_10980.
- Acetoacetyl-CoA => Acetyl-CoA. 2 Acetyl-CoA <=> CoA + Acetoacetyl-CoA (R00238, EC 2.3.1.9). Catalysed by acetyl-CoA C-acetyltransferase: NRE15_03395, NRE15_04830, NRE15_05430, NRE15_05445, NRE15_10990, NRE15_12110.
- L-Lysine <=> D-Lysine (R00460, EC 5.1.1.10). Catalysed by amino-acid racemase: NRE15_06860.
- Enzyme N6-(dihydrolipoyl)lysine => Enzyme N6-(lipoyl)lysine. Enzyme N6-(dihydrolipoyl)lysine + NAD+ <=> Enzyme N6-(lipoyl)lysine + NADH + H+ (R07618, EC 1.8.1.4). Catalysed by dihydrolipoyl dehydrogenase: lpdA (NRE15_01010).
- (S)-5-Amino-3-oxohexanoic acid => Acetoacetate + L-3-Aminobutyryl-CoA. (S)-5-Amino-3-oxohexanoic acid + Acetyl-CoA <=> L-3-Aminobutyryl-CoA + Acetoacetate (R10564, EC 2.3.1.247). Catalysed by 3-keto-5-aminohexanoate cleavage enzyme: NRE15_05400, NRE15_05490.
- (2R,5S)-2,5-Diaminohexanoate <=> 2-Amino-5-oxohexanoate. (2R,5S)-2,5-Diaminohexanoate + H2O + NAD+ <=> 2-Amino-5-oxohexanoate + Ammonia + NADH + H+ (R04687, EC 1.4.1.12). Catalysed by 2,4-diaminopentanoate dehydrogenase: ord (NRE15_11415).
- (2R,5S)-2,5-Diaminohexanoate <=> 2-Amino-5-oxohexanoate. (2R,5S)-2,5-Diaminohexanoate + H2O + NADP+ <=> 2-Amino-5-oxohexanoate + Ammonia + NADPH + H+ (R04688, EC 1.4.1.12). Catalysed by 2,4-diaminopentanoate dehydrogenase: ord.
- 4-Trimethylammoniobutanal => 4-Trimethylammoniobutanoate. 4-Trimethylammoniobutanal + NAD+ + H2O <=> 4-Trimethylammoniobutanoate + NADH + H+ (R03283, EC 1.2.1.3). Catalysed by aldehyde dehydrogenase (NAD+): NRE15_03960, NRE15_12510.

Other genes on the map
- NRE15_12115: CoA transferase subunit
- NRE15_12120: 3-oxoacid CoA-transferase subunit

Name of this pathway: Lysine degradation - Fundicoccus culcitae
KEGG pathway fct00310
Class: Metabolism > Amino acid metabolism
